Histidine biosynthesis in Candidatus Izimaplasma bacterium HR1

Genome GCA_000755705.1 (Mycoplasmota); 2 of 11 orthologous groups present.

- PrsA, Phosphoribosylpyrophosphate synthetase (COG0462; EC 2.7.6.1): KQ51_00372 (AIO18260.1, 326 aa)
  D-ribose 5-phosphate + ATP = 5-phospho-alpha-D-ribose 1-diphosphate + AMP + H(+)
- HIS2, Histidinol phosphatase, PHP family (COG1387; EC 3.1.3.15): KQ51_01303 (AIO19180.1, 261 aa)
  L-histidinol phosphate + H2O = L-histidinol + phosphate
Not found in this genome: HisG (COG0040), HisI2 (COG0140), HisI1 (COG0139), HisA (COG0106), HisF (COG0107), HisH (COG0118), HisB2 (COG0131), HisB1/GmhB (COG0241), HisD (COG0141)
